# Sulfur metabolism - Bythopirellula goksoeyrii
KEGG pathway bgok00920
Organism: Bythopirellula goksoeyrii (Prokaryotes > Bacteria > Planctomycetota > Bythopirellula)
Derived from the reference map by orthology, which does not show that the pathway is active here.
Class: Metabolism > Energy metabolism

Sulfur is an essential element for life and the metabolism of organic sulfur compounds plays an important role in the global sulfur cycle. Sulfur occurs in various oxidation states ranging from +6 in sulfate to -2 in sulfide (H2S). Sulfate reduction can occur in both an energy consuming assimilatory pathway and an energy producing dissimilatory pathway. The assimilatory pathway, which is found in a wide range of organisms, produces reduced sulfur compounds for the biosynthesis of S-containing amino acids and does not lead to direct excretion of sulfide. In the dissimilatory pathway, which is restricted to obligatory anaerobic bacterial and archaeal lineages, sulfate (or sulfur) is the terminal electron acceptor of the respiratory chain producing large quantities of inorganic sulfide. Both pathways start from the activation of sulfate by reaction with ATP to form adenylyl sulfate (APS). In the assimilatory pathway APS is converted to 3'-phosphoadenylyl sulfate (PAPS) and then reduced to sulfite, and sulfite is further reduced to sulfide by the assimilatory sulfite reductase. In the dissimilatory pathway APS is directly reduced to sulfite, and sulfite is further reduced to sulfide by the dissimilatory sulfite reductase. The capacity for oxidation of sulfur is quite widespread among bacteria and archaea, comprising phototrophs and chemolithoautotrophs. The SOX (sulfur-oxidation) system is a well-known sulfur oxidation pathway and is found in both photosynthetic and non-photosynthetic sulfur-oxidizing bacteria. Green sulfur bacteria and purple sulfur bacteria carry out anoxygenic photosynthesis with reduced sulfur compounds such as sulfide and elemental sulfur, as well as thiosulfate (in some species with the SOX system), as the electron donor for photoautotrophic growth. In some chemolithoautotrophic sulfur oxidizers (such as Thiobacillus denitrificans), it has been suggested that dissimilatory sulfur reduction enzymes operate in the reverse direction, forming a sulfur oxidation pathway from sulfite to APS and then to sulfate.

Assimilatory sulfate reduction, sulfate => H2S (module M00176, complete in this genome):
1) Sulfate <=> Adenylyl sulfate. ATP + Sulfate <=> Diphosphate + Adenylyl sulfate (R00529, EC 2.7.7.4). Catalysed by bifunctional enzyme CysN/CysC: cysNC_1 (Pr1d_08000), cysNC_2 (Pr1d_34330); sulfate adenylyltransferase subunit 2: cysD_1 (Pr1d_08030), cysD_2 (Pr1d_34320); sulfate adenylyltransferase: sat (Pr1d_19860).
2) Adenylyl sulfate => 3'-Phosphoadenylyl sulfate. ATP + Adenylyl sulfate <=> ADP + 3'-Phosphoadenylyl sulfate (R00509, EC 2.7.1.25). Catalysed by adenylylsulfate kinase: cysC (Pr1d_44600); bifunctional enzyme CysN/CysC: cysNC_1, cysNC_2.
3) 3'-Phosphoadenylyl sulfate => Sulfite. Thioredoxin + 3'-Phosphoadenylyl sulfate <=> Thioredoxin disulfide + Sulfite + Adenosine 3',5'-bisphosphate (R02021, EC 1.8.4.8). Catalysed by phosphoadenosine phosphosulfate reductase: cysH (Pr1d_53750).
4) Sulfite <=> Hydrogen sulfide. Hydrogen sulfide + 6 Oxidized ferredoxin + 3 H2O <=> Sulfite + 6 Reduced ferredoxin + 6 H+ (R00859, EC 1.8.7.1). Catalysed by sulfite reductase (ferredoxin): sir (Pr1d_04960).

Cysteine biosynthesis, serine => cysteine (module M00021, complete in this genome):
1) L-Serine => O-Acetyl-L-serine. L-Serine + Acetyl-CoA <=> O-Acetyl-L-serine + CoA (R00586, EC 2.3.1.30). Catalysed by serine O-acetyltransferase: cysE (Pr1d_00540).
2) O-Acetyl-L-serine + Hydrogen sulfide => L-Cysteine. O-Acetyl-L-serine + Hydrogen sulfide <=> L-Cysteine + Acetate (R00897, EC 2.5.1.47). Catalysed by cysteine synthase: cysK1 (Pr1d_28240).

Further reactions:
* 3'-Phosphoadenylyl sulfate => Adenylyl sulfate. 3'-Phosphoadenylyl sulfate + H2O <=> Adenylyl sulfate + Orthophosphate (R00508, EC 3.1.3.7). Catalysed by 3'(2'), 5'-bisphosphate nucleotidase: suhB_2 (Pr1d_16340); bifunctional oligoribonuclease and PAP phosphatase NrnA: Pr1d_04090.
* O-Succinyl-L-homoserine + Hydrogen sulfide => Succinate + L-Homocysteine. O-Succinyl-L-homoserine + Hydrogen sulfide <=> L-Homocysteine + Succinate (R01288, EC 2.5.1.48). Catalysed by cystathionine gamma-synthase: metC (Pr1d_18540), mdeA (Pr1d_18550).
* Methanethiol => Hydrogen sulfide. Methanethiol + Oxygen + H2O <=> Hydrogen sulfide + Formaldehyde + Hydrogen peroxide (R01851, EC 1.8.3.4). Catalysed by methanethiol oxidase: Pr1d_27870.
* Methanethiol => Dimethyl sulfide. S-Adenosyl-L-methionine + Methanethiol <=> S-Adenosyl-L-homocysteine + Dimethyl sulfide (R11546, EC 2.1.1.334). Catalysed by methanethiol S-methyltransferase: Pr1d_46640.

Modules complete in this genome:
* Cysteine biosynthesis, serine => cysteine (M00021)
* Assimilatory sulfate reduction, sulfate => H2S (M00176)
